L-lysine biosynthesis via DAP pathway in Profundibacter amoris

Class: Amino-acid biosynthesis. Proteins placed by automatic annotation (unreviewed entries).

Sub-pathway: (S)-tetrahydrodipicolinate from L-aspartate
Step 1 of 4: aspartate kinase (EC 2.7.2.4). Genes: BAR1_13900 (A0A347UJ95)
  L-aspartate + ATP = 4-phospho-L-aspartate + ADP [RHEA:23776]
Step 2 of 4: aspartate-semialdehyde dehydrogenase (EC 1.2.1.11). Genes: asd (BAR1_16830, A0A347UKR9)
  L-aspartate 4-semialdehyde + phosphate + NADP(+) = 4-phospho-L-aspartate + NADPH + H(+) [RHEA:24284]
Step 3 of 4: 4-hydroxy-tetrahydrodipicolinate synthase (EC 4.3.3.7). Genes: dapA (BAR1_01460, A0A347UCZ1)
  L-aspartate 4-semialdehyde + pyruvate = (2S,4S)-4-hydroxy-2,3,4,5-tetrahydrodipicolinate + H2O + H(+) [RHEA:34171]
Step 4 of 4: 4-hydroxy-tetrahydrodipicolinate reductase (EC 1.17.1.8). Genes: dapB (BAR1_15135, A0A347UJX3)
  (S)-2,3,4,5-tetrahydrodipicolinate + NAD(+) + H2O = (2S,4S)-4-hydroxy-2,3,4,5-tetrahydrodipicolinate + NADH + H(+) [RHEA:35323]
  (S)-2,3,4,5-tetrahydrodipicolinate + NADP(+) + H2O = (2S,4S)-4-hydroxy-2,3,4,5-tetrahydrodipicolinate + NADPH + H(+) [RHEA:35331]

Sub-pathway: LL-2,6-diaminopimelate from (S)-tetrahydrodipicolinate (succinylase route)
Step 1 of 3: 2,3,4,5-tetrahydropyridine-2,6-dicarboxylate N-succinyltransferase (EC 2.3.1.117). Genes: dapD (BAR1_00205, A0A347UCB4)
  (S)-2,3,4,5-tetrahydrodipicolinate + succinyl-CoA + H2O = (S)-2-succinylamino-6-oxoheptanedioate + CoA [RHEA:17325]
Step 3 of 3: succinyl-diaminopimelate desuccinylase (EC 3.5.1.18). Genes: dapE (BAR1_00225, A0A347UCB8), BAR1_15815 (A0A347UK91)
  N-succinyl-(2S,6S)-2,6-diaminopimelate + H2O = (2S,6S)-2,6-diaminopimelate + succinate [RHEA:22608]

Sub-pathway: DL-2,6-diaminopimelate from LL-2,6-diaminopimelate
Step 1 of 1: diaminopimelate epimerase (EC 5.1.1.7). Genes: dapF (BAR1_01095, A0A347ULB3)
  (2S,6S)-2,6-diaminopimelate = meso-2,6-diaminopimelate [RHEA:15393]

Sub-pathway: L-lysine from DL-2,6-diaminopimelate
Step 1 of 1: diaminopimelate decarboxylase (EC 4.1.1.20). Genes: lysA (BAR1_02040, A0A347UD90), lysA (BAR1_06915, A0A347UFQ7)
  meso-2,6-diaminopimelate + H(+) = L-lysine + CO2 [RHEA:15101]
